A KEGG organism pathway
Organism: Acinetobacter suaedae (Prokaryotes > Bacteria > other Gammaproteobacteria > Acinetobacter)
Derived from the reference map by orthology, which does not show that the pathway is active here.
Only part of this genome's gene assignments is listed here.

## Reaction sequence 1 (genes listed for only part of it)
1) Malonyl-[acyl-carrier protein] => Malonyl-[acp] methyl ester. S-Adenosyl-L-methionine + Malonyl-[acyl-carrier protein] <=> S-Adenosyl-L-homocysteine + Malonyl-[acp] methyl ester (R09543, EC 2.1.1.197). Catalysed by malonyl-CoA O-methyltransferase: bioC (F2A31_11770).
2) Malonyl-[acp] methyl ester => 3-Ketoglutaryl-[acp] methyl ester. Malonyl-[acp] methyl ester + Malonyl-[acyl-carrier protein] <=> 3-Ketoglutaryl-[acp] methyl ester + CO2 + Acyl-carrier protein (R10115, EC 2.3.1.41). Catalysed by 3-oxoacyl-[acyl-carrier-protein] synthase I: F2A31_11455.
3) 3-Ketoglutaryl-[acp] methyl ester => 3-Hydroxyglutaryl-[acp] methyl ester. Reaction R10116.
4) 3-Hydroxyglutaryl-[acp] methyl ester => Enoylglutaryl-[acp] methyl ester. 3-Hydroxyglutaryl-[acp] methyl ester <=> Enoylglutaryl-[acp] methyl ester + H2O (R10117, EC 4.2.1.59). Catalysed by 3-hydroxyacyl-[acyl-carrier-protein] dehydratase: fabZ (F2A31_08430).
5) Enoylglutaryl-[acp] methyl ester => Glutaryl-[acp] methyl ester. Reaction R10118.
6) Glutaryl-[acp] methyl ester => 3-Ketopimeloyl-[acp] methyl ester. Glutaryl-[acp] methyl ester + Malonyl-[acyl-carrier protein] <=> 3-Ketopimeloyl-[acp] methyl ester + CO2 + Acyl-carrier protein (R10119, EC 2.3.1.41). Catalysed by 3-oxoacyl-[acyl-carrier-protein] synthase I: F2A31_11455.
7) 3-Ketopimeloyl-[acp] methyl ester => 3-Hydroxypimeloyl-[acp] methyl ester. Reaction R10120.
8) 3-Hydroxypimeloyl-[acp] methyl ester => Enoylpimeloyl-[acp] methyl ester. 3-Hydroxypimeloyl-[acp] methyl ester <=> Enoylpimeloyl-[acp] methyl ester + H2O (R10121, EC 4.2.1.59). Catalysed by 3-hydroxyacyl-[acyl-carrier-protein] dehydratase: fabZ.
9) Enoylpimeloyl-[acp] methyl ester => Pimeloyl-[acyl-carrier protein] methyl ester. Reaction R10122.
10) Pimeloyl-[acyl-carrier protein] methyl ester => Pimeloyl-[acyl-carrier protein]. Pimeloyl-[acyl-carrier protein] methyl ester + H2O <=> Pimeloyl-[acyl-carrier protein] + Methanol (R09725, EC 3.1.1.85). Catalysed by pimeloyl-[acyl-carrier protein] methyl ester esterase: F2A31_11790.

## Reaction sequence 2 (genes listed for only part of it)
1) Pimeloyl-[acyl-carrier protein] => 8-Amino-7-oxononanoate. Reaction R10124.
2) New starting compound: Pimeloyl-CoA => 8-Amino-7-oxononanoate. Reaction R03210.
3) 8-Amino-7-oxononanoate => 7,8-Diaminononanoate. S-Adenosyl-L-methionine + 8-Amino-7-oxononanoate <=> S-Adenosyl-4-methylthio-2-oxobutanoate + 7,8-Diaminononanoate (R03231, EC 2.6.1.62). Catalysed by adenosylmethionine---8-amino-7-oxononanoate aminotransferase: bioA (F2A31_11780).
4) 7,8-Diaminononanoate => Dethiobiotin. ATP + 7,8-Diaminononanoate + CO2 <=> ADP + Orthophosphate + Dethiobiotin (R03182, EC 6.3.3.3). Catalysed by dethiobiotin synthetase: bioD (F2A31_11765).
5) Dethiobiotin => Biotin. Dethiobiotin + Sulfur donor + 2 S-Adenosyl-L-methionine + 2 e- + 2 H+ <=> Biotin + 2 L-Methionine + 2 5'-Deoxyadenosine (R01078, EC 2.8.1.6). Catalysed by biotin synthase: bioB (F2A31_08930).

## Further reactions
8-Amino-7-(carboxyamino)nonanoate => Dethiobiotin. 8-Amino-7-(carboxyamino)nonanoate + ATP <=> Dethiobiotin + ADP + Orthophosphate (R12934, EC 6.3.3.3). Catalysed by dethiobiotin synthetase: bioD.

This pathway is Biotin metabolism - Acinetobacter suaedae.
KEGG pathway asue00780
Class: Metabolism > Metabolism of cofactors and vitamins

Biotin (vitamin H or vitamin B7) is the essential cofactor of biotin-dependent carboxylases, such as pyruvate carboxylase and acetyl-CoA carboxylase. Mammals cannot synthesize biotin, while in bacteria, fungi, and plants it is synthesized from pimelate thioester through different pathways. In E. coli and many organisms, pimelate thioester is derived from malonyl-ACP. The pathway starts with the methylation to malonyl-ACP methyl ester, followed by the fatty acid chain elongation cycle to form pimeloyl-ACP methyl ester, which is then demethylated to form pimeloyl-ACP. Pimeloyl-ACP is converted to biotin through the final four steps in the biotin bicyclic ring assembly, which are conserved among biotin-producing organisms. In B. subtilis, biotin is derived from pimeloyl-ACP formed by oxidative cleavage of long-chain acyl-ACPs. Some bacteria synthesize biotin from pimeloyl-CoA derived from pimelate. Biotin is covalently attached to biotin-dependent carboxylase by biotin protein ligase, also known as holocarboxylase synthase in mammals, to form an active holocarboxylase. After degradation of the biotinylated carboxylase into biocytin, it is further degraded by biotinidase to release free biotin, which is recycled in holocarboxylase synthesis. Biotin is catabolized by beta-oxidation of the valeric acid side chain or oxidation of sulfur in the heterocyclic ring.

## Modules complete in this genome
Biotin biosynthesis, pimeloyl-ACP/CoA => biotin (M00123)
Pimeloyl-ACP biosynthesis, BioC-BioH pathway, malonyl-ACP => pimeloyl-ACP (M00572)
